beta-Lactam resistance - Melissococcus plutonius ATCC 35311
KEGG pathway mps01501
Organism: Melissococcus plutonius ATCC 35311 (Prokaryotes > Bacteria > Bacilli > Melissococcus)
Projected from a reference pathway through KEGG orthologs, so not all of it need apply to this organism.
Class: Human Diseases > Drug resistance: antimicrobial

## Interactions and regulation (reference wiring, genes placed by orthology)
* MPTP_1048 [penP] inhibits beta-Lactam antibiotics.
* beta-Lactam antibiotics inhibits MPTP_1022 [mrcA], MPTP_0939 [pbp1b], MPTP_0648 [pbp2A], MPTP_0595 [pbp2B], MPTP_0768 [pbp2X] and MPTP_1913 [abcA].
* beta-Lactam antibiotics indirectly activates MPTP_0702 [oppA] group (MPTP_0702 [oppA], MPTP_0434 [oppA], MPTP_1716 [oppA], MPTP_0704 [oppB], MPTP_0705 [oppC], MPTP_0706 [oppD], MPTP_0707 [oppF]).
* MPTP_0702 [oppA] group indirectly activates MPTP_1903 [nagZ].

## Genes
* MPTP_1903: beta-hexosamidase A [K01207; EC 3.2.1.52]
* MPTP_0702: oligopeptide ABC transporter, periplasmic oligopeptide-binding protein OppA (TC 3.A.1.5.1) [K15580]
* MPTP_0434: oligopeptide ABC transporter, periplasmic oligopeptide-binding protein OppA (TC 3.A.1.5.1) [K15580]
* MPTP_1716: Oligopeptide ABC transporter, periplasmic oligopeptide-binding protein OppA (TC 3.A.1.5.1) [K15580]
* MPTP_0704: oligopeptide transport system permease protein OppB (TC 3.A.1.5.1) [K15581]
* MPTP_0705: oligopeptide transport system permease protein OppC (TC 3.A.1.5.1) [K15582]
* MPTP_0706: oligopeptide transport ATP-binding protein OppD (TC 3.A.1.5.1) [K15583]
* MPTP_0707: oligopeptide transport ATP-binding protein OppF (TC 3.A.1.5.1) [K10823]
* MPTP_1048: beta-lactamase [K17836; EC 3.5.2.6]
* MPTP_1913: ABC-type multidrug transport system [K18104; EC 7.6.2.2]
* MPTP_1022: multimodular transpeptidase-transglycosylase/penicillin-binding protein 1A/1B (PBP1) [K05366; EC 2.4.99.28, 3.4.16.4]
* MPTP_0939: multimodular transpeptidase-transglycosylase [K03693]
* MPTP_0648: multimodular transpeptidase-transglycosylase [K12555; EC 2.4.99.28, 3.4.16.4]
* MPTP_0595: cell division protein FtsI, peptidoglycansynthetase [K00687]
* MPTP_0768: cell division protein FtsI, peptidoglycansynthetase [K12556]
